Pathway: ABC transporters - Ictalurus furcatus (blue catfish)
KEGG pathway ifu02010
Organism: Ictalurus furcatus (blue catfish) (Eukaryotes > Animals > Fishes > Siluriformes)
Genes are placed on KEGG's reference pathway by orthology. The organism may not use every step.
Class: Environmental Information Processing > Membrane transport

Genes:
* cftr (128606734): cystic fibrosis transmembrane conductance regulator [K05031; EC 5.6.1.6]
* abcc8b (128606483): ATP-binding cassette subfamily C (CFTR/MRP) member 8 [K05032]
* abcc8 (128618598): ATP-binding cassette subfamily C (CFTR/MRP) member 8 [K05032]
* abcc9 (128623217): ATP-binding cassette subfamily C (CFTR/MRP) member 9 [K05033]
* abca1a (128603974): phospholipid-transporting ATPase ABCA1a [K05641]
* 128604269: phospholipid-transporting ATPase ABCA1 [K05641]
* abca7 (128613401): phospholipid-transporting ATPase ABCA1 isoform X1 [K05641]
* abca1b (128617907): phospholipid-transporting ATPase ABCA1b isoform X1 [K05641]
* abca2 (128599230): ATP-binding cassette, subfamily A (ABC1), member 2 [K05642]
* abca3b (128625085): ATP-binding cassette, subfamily A (ABC1), member 3 [K05643]
* 128608480: ATP-binding cassette, subfamily A (ABC1), member 12 [K05646]
* abca5 (128616558): ATP-binding cassette, subfamily A (ABC1), member 5 [K05648]
* tap1 (128600046): antigen peptide transporter 1 isoform X1 [K05653; EC 7.4.2.14]
* 128601939: antigen peptide transporter 2 [K05654; EC 7.4.2.14]
* 128602001: antigen peptide transporter 2 [K05654; EC 7.4.2.14]
* tap2t (128617045): antigen peptide transporter 2 [K05654; EC 7.4.2.14]
* abcb8 (128600779): ATP-binding cassette, subfamily B (MDR/TAP), member 8 [K05655]
* abcb9 (128599174): ATP-binding cassette sub-family B member 9 [K05656]
* abcb10 (128605831): ATP-binding cassette, subfamily B (MDR/TAP), member 10 [K05657]
* abcb4 (128599573): ATP-binding cassette, sub-family B (MDR/TAP), member 4 [K05658; EC 7.6.2.2]
* abcb5 (128609172): ATP-binding cassette, subfamily B (MDR/TAP), member 5 [K05660]
* abcb6a (128602197): ATP-binding cassette, subfamily B (MDR/TAP), member 6 [K05661]
* abcb6b (128608978): ATP-binding cassette, subfamily B (MDR/TAP), member 6 [K05661]
* abcb7 (128611075): ATP-binding cassette, subfamily B (MDR/TAP), member 7 [K05662]
* 128609007: ATP-binding cassette, subfamily B (MDR/TAP), member 11 [K05664]
* abcb11b (128613778): ATP-binding cassette, subfamily B (MDR/TAP), member 11 [K05664]
* abcc1 (128603222): multidrug resistance-associated protein 1 isoform X1 [K05665; EC 7.6.2.3]
* 128603232: multidrug resistance-associated protein 1-like [K05665; EC 7.6.2.3]
* abcc6a (128615832): multidrug resistance-associated protein 1 [K05665; EC 7.6.2.3]
* 128604023: ATP-binding cassette, subfamily C (CFTR/MRP), member 2 [K05666]
* abcc2 (128604433): ATP-binding cassette, subfamily C (CFTR/MRP), member 2 [K05666]
* abcc3 (128616536): ATP-binding cassette, subfamily C (CFTR/MRP), member 3 [K05667]
* abcc5 (128606514): ATP-binding cassette, subfamily C (CFTR/MRP), member 5 [K05668]
* wu:fb13g09 (128618057): ATP-binding cassette, subfamily C (CFTR/MRP), member 5 [K05668]
* abcc12 (128602844): ATP-binding cassette, subfamily C (CFTR/MRP), member 12 [K05672]
* abcc4 (128615426): ATP-binding cassette, subfamily C (CFTR/MRP), member 4 [K05673]
* abcc10 (128614179): ATP-binding cassette, subfamily C (CFTR/MRP), member 10 [K05674]
* abcd1 (128608175): ATP-binding cassette sub-family D member 1 isoform X1 [K05675; EC 7.6.2.4]
* abcd2 (128623662): ATP-binding cassette sub-family D member 2 [K05676; EC 7.6.2.4]
* abcd3a (128611554): ATP-binding cassette sub-family D member 3a isoform X1 [K05677; EC 7.6.2.4]
* abcd4 (128625361): ATP-binding cassette sub-family D member 4 isoform X1 [K05678; EC 7.6.2.8]
* abcg1 (128621396): ATP-binding cassette, subfamily G (WHITE), member 1 [K05679]
* 128603647: ATP-binding cassette, subfamily G (WHITE), member 4 [K05680]
* abcg4b (128621742): ATP-binding cassette, subfamily G (WHITE), member 4 [K05680]
* abcg2b (128602149): broad substrate specificity ATP-binding cassette transporter ABCG2b isoform X1 [K05681]
* 128606035: broad substrate specificity ATP-binding cassette transporter ABCG2-like isoform X1 [K05681]
* 128606036: broad substrate specificity ATP-binding cassette transporter ABCG2-like [K05681]
* abcg2a (128619267): broad substrate specificity ATP-binding cassette transporter ABCG2 isoform X1 [K05681]
* abcg5 (128605429): ATP-binding cassette, subfamily G (WHITE), member 5 (sterolin 1) [K05683]
* abcg8 (128605428): ATP-binding cassette, subfamily G (WHITE), member 8 (sterolin 2) [K05684]
